3-deoxy-D-manno-octulosonate biosynthesis in Marinimicrobium koreense

Class: Carbohydrate biosynthesis. Proteins placed by automatic annotation (unreviewed entries).

Sub-pathway: 3-deoxy-D-manno-octulosonate from D-ribulose 5-phosphate
Step 2 of 3: 3-deoxy-8-phosphooctulonate synthase (EC 2.5.1.55). Genes: kdsA (EDC38_1102, A0A3N1P6T3)
  D-arabinose 5-phosphate + phosphoenolpyruvate + H2O = 3-deoxy-alpha-D-manno-2-octulosonate-8-phosphate + phosphate [RHEA:14053]
